One subsystem of EMBL GEMs Pseudomonas xinjiangensis NRRL B 51270, a genome-scale metabolic model of Pseudomonas xinjiangensis NRRL B 51270: 3 reactions and 2 genes.
The model file names no subsystems; reactions are grouped by the subsystem or pathway that their identifiers have in BiGG, VMH, KEGG or MetaCyc, so a group may be only a fragment of its pathway.

1. Glyoxalate carboligase, EC 4.1.1.47
   2 Glyoxylate + H+ => CO2 + 2 Hydroxy 3 oxopropanoate  (cytosol)
   Genes: WP_093392941.1

2. 2 hydroxy 3 oxopropionate reductase  NAD, EC 1.1.1, 1.1.1.60
   (R)-Glycerate + NAD+ <=> H+ + NADH + 2 Hydroxy 3 oxopropanoate  (cytosol)
   Genes: WP_093391910.1

3. Inositol catabolic reactions  lumped
   ATP + 2-Inosose => ADP + Dihydroxyacetone phosphate + 2 H+ + Malonate semialdehyde  (cytosol)

Genes: WP_093392941.1, WP_093391910.1

Subsystem: Carbohydrates and related molecules